Pathway: Purine metabolism - Trichoderma atroviride
KEGG pathway tatv00230
Organism: Trichoderma atroviride (Eukaryotes > Fungi > Ascomycetes > Sordariomycetes)
The steps and any description are KEGG's general ones. This genome's genes are matched to them by orthology.
Class: Metabolism > Nucleotide metabolism

De novo purine biosynthesis, PRPP + glutamine => IMP (module M00048, complete in this genome):
1) 5-Phospho-alpha-D-ribose 1-diphosphate + L-Glutamine => 5-Phosphoribosylamine. 5-Phosphoribosylamine + Diphosphate + L-Glutamate <=> L-Glutamine + 5-Phospho-alpha-D-ribose 1-diphosphate + H2O (R01072, EC 2.4.2.14). Catalysed by amidophosphoribosyltransferase: TrAtP1_004786 (25780449), TrAtP1_005230 (25783297).
2) 5-Phosphoribosylamine => 5'-Phosphoribosylglycinamide. ATP + 5-Phosphoribosylamine + Glycine <=> ADP + Orthophosphate + 5'-Phosphoribosylglycinamide (R04144, EC 6.3.4.13). Catalysed by phosphoribosylamine--glycine ligase / phosphoribosylformylglycinamidine cyclo-ligase: TrAtP1_003792 (25777955).
3) 5'-Phosphoribosylglycinamide => 5'-Phosphoribosyl-N-formylglycinamide. 10-Formyltetrahydrofolate + 5'-Phosphoribosylglycinamide <=> Tetrahydrofolate + 5'-Phosphoribosyl-N-formylglycinamide (R04325, EC 2.1.2.2). Catalysed by phosphoribosylglycinamide formyltransferase: TrAtP1_004421 (25779010).
4) 5'-Phosphoribosyl-N-formylglycinamide => 2-(Formamido)-N1-(5'-phosphoribosyl)acetamidine. ATP + 5'-Phosphoribosyl-N-formylglycinamide + L-Glutamine + H2O <=> ADP + Orthophosphate + 2-(Formamido)-N1-(5'-phosphoribosyl)acetamidine + L-Glutamate (R04463, EC 6.3.5.3). Catalysed by phosphoribosylformylglycinamidine synthase: TrAtP1_010401 (25775683).
5) 2-(Formamido)-N1-(5'-phosphoribosyl)acetamidine => Aminoimidazole ribotide. ATP + 2-(Formamido)-N1-(5'-phosphoribosyl)acetamidine <=> ADP + Orthophosphate + Aminoimidazole ribotide (R04208, EC 6.3.3.1). Catalysed by phosphoribosylamine--glycine ligase / phosphoribosylformylglycinamidine cyclo-ligase: TrAtP1_003792.
6) Aminoimidazole ribotide => 5-Carboxyamino-1-(5-phospho-D-ribosyl)imidazole. Reaction R07404. No gene is listed for this step.
7) 5-Carboxyamino-1-(5-phospho-D-ribosyl)imidazole <=> 1-(5-Phospho-D-ribosyl)-5-amino-4-imidazolecarboxylate. Reaction R07405. No gene is listed for this step.
  Alternative to steps 6-7: Aminoimidazole ribotide <=> 1-(5-Phospho-D-ribosyl)-5-amino-4-imidazolecarboxylate. 1-(5-Phospho-D-ribosyl)-5-amino-4-imidazolecarboxylate <=> Aminoimidazole ribotide + CO2 (R04209, EC 4.1.1.21). Catalysed by phosphoribosylaminoimidazole carboxylase: TrAtP1_002451 (90959042).
8) 1-(5-Phospho-D-ribosyl)-5-amino-4-imidazolecarboxylate <=> 1-(5'-Phosphoribosyl)-5-amino-4-(N-succinocarboxamide)-imidazole. ATP + 1-(5-Phospho-D-ribosyl)-5-amino-4-imidazolecarboxylate + L-Aspartate <=> ADP + Orthophosphate + 1-(5'-Phosphoribosyl)-5-amino-4-(N-succinocarboxamide)-imidazole (R04591, EC 6.3.2.6). Catalysed by phosphoribosylaminoimidazole-succinocarboxamide synthase: TrAtP1_000807 (25781060).
9) 1-(5'-Phosphoribosyl)-5-amino-4-(N-succinocarboxamide)-imidazole <=> 1-(5'-Phosphoribosyl)-5-amino-4-imidazolecarboxamide. 1-(5'-Phosphoribosyl)-5-amino-4-(N-succinocarboxamide)-imidazole <=> Fumarate + 1-(5'-Phosphoribosyl)-5-amino-4-imidazolecarboxamide (R04559, EC 4.3.2.2). Catalysed by adenylosuccinate lyase: TrAtP1_010323 (25775681).
10) 1-(5'-Phosphoribosyl)-5-amino-4-imidazolecarboxamide => 1-(5'-Phosphoribosyl)-5-formamido-4-imidazolecarboxamide. 10-Formyltetrahydrofolate + 1-(5'-Phosphoribosyl)-5-amino-4-imidazolecarboxamide <=> Tetrahydrofolate + 1-(5'-Phosphoribosyl)-5-formamido-4-imidazolecarboxamide (R04560, EC 2.1.2.3). Catalysed by phosphoribosylaminoimidazolecarboxamide formyltransferase / IMP cyclohydrolase: TrAtP1_007861 (25775370).
11) 1-(5'-Phosphoribosyl)-5-formamido-4-imidazolecarboxamide <=> IMP. IMP + H2O <=> 1-(5'-Phosphoribosyl)-5-formamido-4-imidazolecarboxamide (R01127, EC 3.5.4.10). Catalysed by phosphoribosylaminoimidazolecarboxamide formyltransferase / IMP cyclohydrolase: TrAtP1_007861.

Adenine ribonucleotide biosynthesis, IMP => ADP,ATP (module M00049, complete in this genome):
1) IMP => N6-(1,2-Dicarboxyethyl)-AMP. GTP + IMP + L-Aspartate <=> GDP + Orthophosphate + N6-(1,2-Dicarboxyethyl)-AMP (R01135, EC 6.3.4.4). Catalysed by adenylosuccinate synthase: TrAtP1_006284 (25778691), TrAtP1_009879 (25779487).
2) N6-(1,2-Dicarboxyethyl)-AMP => AMP. N6-(1,2-Dicarboxyethyl)-AMP <=> Fumarate + AMP (R01083, EC 4.3.2.2). Catalysed by adenylosuccinate lyase: TrAtP1_010323.
3) AMP <=> ADP. ATP + AMP <=> 2 ADP (R00127, EC 2.7.4.3). Catalysed by adenylate kinase: TrAtP1_008024 (25780774); adenylate kinase: TrAtP1_011008 (25775071). Alternatively: Nucleoside triphosphate + AMP <=> NDP + ADP (R00333, EC 2.7.4.10). Catalysed by nucleoside-triphosphate--adenylate kinase: TrAtP1_006758 (25782481).
4) ADP <=> ATP. ATP + NDP <=> ADP + Nucleoside triphosphate (R00331, EC 2.7.4.6). Catalysed by nucleoside-diphosphate kinase: TrAtP1_011420 (25782234).

Guanine ribonucleotide biosynthesis, IMP => GDP,GTP (module M00050, complete in this genome):
1) IMP => Xanthosine 5'-phosphate. IMP + NAD+ + H2O <=> Xanthosine 5'-phosphate + NADH + H+ (R01130, EC 1.1.1.205). Catalysed by IMP dehydrogenase: TrAtP1_006525 (25775633).
2) Xanthosine 5'-phosphate => GMP. ATP + Xanthosine 5'-phosphate + Ammonia <=> AMP + Diphosphate + GMP (R01230, EC 6.3.5.2). Catalysed by GMP synthase (glutamine-hydrolysing): TrAtP1_000560 (25780848). Alternatively: ATP + Xanthosine 5'-phosphate + L-Glutamine + H2O <=> AMP + Diphosphate + GMP + L-Glutamate (R01231, EC 6.3.5.2). Catalysed by GMP synthase (glutamine-hydrolysing): TrAtP1_000560.
3) GMP <=> GDP. ATP + GMP <=> ADP + GDP (R00332, EC 2.7.4.8). Catalysed by guanylate kinase: TrAtP1_004073 (25782035).
4) GDP <=> GTP. ATP + GDP <=> ADP + GTP (R00330, EC 2.7.4.6). Catalysed by nucleoside-diphosphate kinase: TrAtP1_011420.

Deoxyribonucleotide biosynthesis, ADP/GDP/CDP/UDP => dATP/dGTP/dCTP/dUTP (module M00053, complete in this genome):
1) ADP => dADP. dADP + Thioredoxin disulfide + H2O <=> Thioredoxin + ADP (R02017, EC 1.17.4.1). Catalysed by ribonucleoside-diphosphate reductase subunit M1: TrAtP1_000489 (25780867); ribonucleoside-diphosphate reductase subunit M2: TrAtP1_010011 (25776266).
2) dADP <=> dATP. ATP + dADP <=> ADP + dATP (R01137, EC 2.7.4.6). Catalysed by nucleoside-diphosphate kinase: TrAtP1_011420.
3) New starting compound: GDP => dGDP. dGDP + Thioredoxin disulfide + H2O <=> GDP + Thioredoxin (R02019, EC 1.17.4.1). Catalysed by ribonucleoside-diphosphate reductase subunit M1: TrAtP1_000489; ribonucleoside-diphosphate reductase subunit M2: TrAtP1_010011.
4) dGDP <=> dGTP. ATP + dGDP <=> ADP + dGTP (R01857, EC 2.7.4.6). Catalysed by nucleoside-diphosphate kinase: TrAtP1_011420.
5) New starting compound: CDP => dCDP. dCDP + Thioredoxin disulfide + H2O <=> Thioredoxin + CDP (R02024, EC 1.17.4.1). Catalysed by ribonucleoside-diphosphate reductase subunit M1: TrAtP1_000489; ribonucleoside-diphosphate reductase subunit M2: TrAtP1_010011.
6) dCDP => dCTP. ATP + dCDP <=> ADP + dCTP (R02326, EC 2.7.4.6). Catalysed by nucleoside-diphosphate kinase: TrAtP1_011420.
7) New starting compound: UDP => dUDP. dUDP + Thioredoxin disulfide + H2O <=> Thioredoxin + UDP (R02018, EC 1.17.4.1). Catalysed by ribonucleoside-diphosphate reductase subunit M1: TrAtP1_000489; ribonucleoside-diphosphate reductase subunit M2: TrAtP1_010011.
8) dUDP => dUTP. ATP + dUDP <=> ADP + dUTP (R02331, EC 2.7.4.6). Catalysed by nucleoside-diphosphate kinase: TrAtP1_011420.

Adenine ribonucleotide degradation, AMP => Urate (module M00958, partly present):
1) AMP => IMP. AMP + H2O <=> IMP + Ammonia (R00181, EC 3.5.4.6). Catalysed by AMP deaminase: TrAtP1_013351 (25776261), TrAtP1_003814 (25780277).
2) IMP => Inosine. IMP + H2O <=> Inosine + Orthophosphate (R01126, EC 3.1.3.99, 3.1.3.-). Catalysed by IMP and pyridine-specific 5'-nucleotidase: TrAtP1_002038 (25775494).
3) From the substrate of step 1: AMP => Adenosine. Reaction R00183. No gene is listed for this step.
4) Adenosine => Inosine. Adenosine + H2O <=> Inosine + Ammonia (R01560, EC 3.5.4.4). Catalysed by adenosine deaminase CECR1: TrAtP1_002856 (25776941), TrAtP1_003283 (25784223), TrAtP1_012105 (25784568).
5) Inosine <=> Hypoxanthine. Reaction R01863. No gene is listed for this step.
6) Hypoxanthine => Xanthine. Hypoxanthine + NAD+ + H2O <=> Xanthine + NADH + H+ (R01768, EC 1.17.1.4). Catalysed by xanthine dehydrogenase/oxidase: TrAtP1_005564 (25775654). Alternatively: Hypoxanthine + Oxygen + H2O <=> Xanthine + Hydrogen peroxide (R01769, EC 1.17.3.2). Catalysed by xanthine dehydrogenase/oxidase: TrAtP1_005564.
7) Xanthine => Urate. Xanthine + NAD+ + H2O <=> Urate + NADH + H+ (R02103, EC 1.17.1.4). Catalysed by xanthine dehydrogenase/oxidase: TrAtP1_005564. Alternatively: Xanthine + H2O + Oxygen <=> Urate + Hydrogen peroxide (R02107, EC 1.17.3.2). Catalysed by xanthine dehydrogenase/oxidase: TrAtP1_005564.

Purine degradation, xanthine => urea (module M00546, partly present):
1) Xanthine => Urate. Reaction R02103 (TrAtP1_005564), as in step 7 of module M00958. Alternatively: Reaction R02107 (TrAtP1_005564), as in step 7 of module M00958.
2) Urate => 5-Hydroxyisourate. Urate + Oxygen + H2O <=> 5-Hydroxyisourate + Hydrogen peroxide (R02106, EC 1.7.3.3). Catalysed by urate oxidase: TrAtP1_009464 (25775799).
3) 5-Hydroxyisourate => 5-Hydroxy-2-oxo-4-ureido-2,5-dihydro-1H-imidazole-5-carboxylate. 5-Hydroxyisourate + H2O <=> 5-Hydroxy-2-oxo-4-ureido-2,5-dihydro-1H-imidazole-5-carboxylate (R06601, EC 3.5.2.17). Catalysed by 5-hydroxyisourate hydrolase: TrAtP1_004767 (90959570).
4) 5-Hydroxy-2-oxo-4-ureido-2,5-dihydro-1H-imidazole-5-carboxylate => (S)-Allantoin. Reaction R06604. No gene is listed for this step.
5) (S)-Allantoin <=> Allantoate. (S)-Allantoin + H2O <=> Allantoate (R02425, EC 3.5.2.5). Catalysed by allantoinase: TrAtP1_008739 (25781722).
6) Allantoate <=> Urea. Allantoate + H2O <=> (S)-Ureidoglycolate + Urea (R02422, EC 3.5.3.4). Catalysed by allantoicase: TrAtP1_004129 (90959442).

Further reactions:
  Guanine => Xanthine. Guanine + H2O <=> Xanthine + Ammonia (R01676, EC 3.5.4.3). Catalysed by guanine deaminase: TrAtP1_010800 (25775358), TrAtP1_001200 (25778108).
  D-Ribose 5-phosphate => 5-Phospho-alpha-D-ribose 1-diphosphate. ATP + D-Ribose 5-phosphate <=> AMP + 5-Phospho-alpha-D-ribose 1-diphosphate (R01049, EC 2.7.6.1). Catalysed by ribose-phosphate pyrophosphokinase: TrAtP1_001029 (25781093), TrAtP1_005838 (25781242), TrAtP1_003708 (25785454).
  1-(5'-Phosphoribosyl)-5-amino-4-imidazolecarboxamide <=> 5-Amino-4-imidazolecarboxyamide. 1-(5'-Phosphoribosyl)-5-amino-4-imidazolecarboxamide + Diphosphate <=> 5-Amino-4-imidazolecarboxyamide + 5-Phospho-alpha-D-ribose 1-diphosphate (R04378, EC 2.4.2.7). Catalysed by adenine phosphoribosyltransferase: TrAtP1_006385 (25782373).
  Adenine => Hypoxanthine. Adenine + H2O <=> Hypoxanthine + Ammonia (R01244, EC 3.5.4.2). Catalysed by adenine deaminase: TrAtP1_009208 (25775401).
  dAMP <=> dADP. ATP + dAMP <=> ADP + dADP (R01547, EC 2.7.4.3). Catalysed by adenylate kinase: TrAtP1_008024; adenylate kinase: TrAtP1_011008.
  dAMP <=> Deoxyadenosine. dAMP + H2O <=> Deoxyadenosine + Orthophosphate (R02088, EC 3.1.3.89). Catalysed by 5'-deoxynucleotidase: TrAtP1_013032 (25784309).
  Deoxyadenosine => Deoxyinosine. Deoxyadenosine + H2O <=> Deoxyinosine + Ammonia (R02556, EC 3.5.4.4). Catalysed by adenosine deaminase CECR1: TrAtP1_002856, TrAtP1_003283, TrAtP1_012105.
  Adenine => 8-Hydroxyadenine. Adenine + NAD+ + H2O <=> 8-Hydroxyadenine + NADH + H+ (R12987, EC 1.17.1.4). Catalysed by xanthine dehydrogenase/oxidase: TrAtP1_005564.
  8-Hydroxyadenine => 2,8-Dihydroxyadenine. 8-Hydroxyadenine + NAD+ + H2O <=> 2,8-Dihydroxyadenine + NADH + H+ (R12988, EC 1.17.1.4). Catalysed by xanthine dehydrogenase/oxidase: TrAtP1_005564.
  8-Hydroxyadenine => 2,8-Dihydroxyadenine. 8-Hydroxyadenine + H2O + Oxygen <=> 2,8-Dihydroxyadenine + Hydrogen peroxide (R12990, EC 1.17.3.2). Catalysed by xanthine dehydrogenase/oxidase: TrAtP1_005564.
  Adenine => 8-Hydroxyadenine. Adenine + H2O + Oxygen <=> 8-Hydroxyadenine + Hydrogen peroxide (R12989, EC 1.17.3.2). Catalysed by xanthine dehydrogenase/oxidase: TrAtP1_005564.
  AMP <=> Adenine. AMP + Diphosphate <=> Adenine + 5-Phospho-alpha-D-ribose 1-diphosphate (R00190, EC 2.4.2.7). Catalysed by adenine phosphoribosyltransferase: TrAtP1_006385.
  Adenosine <=> AMP. ATP + Adenosine <=> ADP + AMP (R00185, EC 2.7.1.20). Catalysed by adenosine kinase: TrAtP1_000514 (25778767).
  (S)-Ureidoglycolate <=> Urea + Glyoxylate. (S)-Ureidoglycolate <=> Glyoxylate + Urea (R00776, EC 4.3.2.3). Catalysed by ureidoglycolate lyase: TrAtP1_003324 (90959241).
  Urea => HCO3- + Ammonia. Urea + 2 H2O <=> HCO3- + 2 Ammonia (R13420, EC 3.5.1.5). Catalysed by urease: TrAtP1_006337 (25786261).
  ADP => AMP. ADP + H2O <=> AMP + Orthophosphate (R00122, EC 3.6.1.5). Catalysed by Golgi apyrase: TrAtP1_005844 (25780146).
  ADP => P1,P4-Bis(5'-adenosyl)tetraphosphate. ADP + ATP <=> Orthophosphate + P1,P4-Bis(5'-adenosyl)tetraphosphate (R00126, EC 2.7.7.53). Catalysed by sulfate adenylyltransferase (ADP) / ATP adenylyltransferase: TrAtP1_004994 (90959625).
  ATP => ADP. ATP + H2O <=> ADP + Orthophosphate (R00086, EC 3.6.1.5). Catalysed by Golgi apyrase: TrAtP1_005844.
  ATP => 3',5'-Cyclic AMP. ATP <=> 3',5'-Cyclic AMP + Diphosphate (R00089, EC 4.6.1.1). Catalysed by adenylate cyclase: TrAtP1_003471 (25783383).
  GDP => GMP. GDP + H2O <=> GMP + Orthophosphate (R00328, EC 3.6.1.5). Catalysed by Golgi apyrase: TrAtP1_005844.
  dGTP => dGMP. dGTP + H2O <=> dGMP + Diphosphate (R01855, EC 3.6.1.-). Catalysed by XTP/dITP diphosphohydrolase: TrAtP1_011028 (25780615).
  dGMP <=> Deoxyguanosine. dGMP + H2O <=> Deoxyguanosine + Orthophosphate (R01968, EC 3.1.3.89). Catalysed by 5'-deoxynucleotidase: TrAtP1_013032.
  dGMP <=> dGDP. ATP + dGMP <=> ADP + dGDP (R02090, EC 2.7.4.8). Catalysed by guanylate kinase: TrAtP1_004073.
  N6-Succino-2-amino-2'-deoxyadenylate => dZMP. N6-Succino-2-amino-2'-deoxyadenylate <=> dZMP + Fumarate (R12851, EC 4.3.2.2). Catalysed by adenylosuccinate lyase: TrAtP1_010323.
  dZMP => dZDP. dZMP + ATP <=> dZDP + ADP (R12852, EC 2.7.4.8). Catalysed by guanylate kinase: TrAtP1_004073.
  dZDP => dZTP. dZDP + ATP <=> dZTP + ADP (R12853, EC 2.7.4.6). Catalysed by nucleoside-diphosphate kinase: TrAtP1_011420.
  GTP => GDP. GTP + H2O <=> GDP + Orthophosphate (R00335, EC 3.6.1.5). Catalysed by Golgi apyrase: TrAtP1_005844.
  Guanosine 3'-diphosphate 5'-triphosphate <=> Guanosine 3',5'-bis(diphosphate). Guanosine 3'-diphosphate 5'-triphosphate + H2O <=> Guanosine 3',5'-bis(diphosphate) + Orthophosphate (R03409, EC 3.6.1.11). Catalysed by exopolyphosphatase: TrAtP1_012993 (25784317).
  GTP => 3',5'-Cyclic GMP. GTP <=> 3',5'-Cyclic GMP + Diphosphate (R00434, EC 4.6.1.1). Catalysed by adenylate cyclase: TrAtP1_003471.
  P1,P3-Bis(5'-adenosyl) triphosphate => ADP. P1,P3-Bis(5'-adenosyl) triphosphate + H2O <=> ADP + AMP (R00187, EC 3.6.1.29). Catalysed by bis(5'-adenosyl)-triphosphatase: TrAtP1_001430 (25778973).
  ITP => IDP. ITP + H2O <=> IDP + Orthophosphate (R00719, EC 3.6.1.5). Catalysed by Golgi apyrase: TrAtP1_005844.
  IDP <=> ITP. ATP + IDP <=> ADP + ITP (R00722, EC 2.7.4.6). Catalysed by nucleoside-diphosphate kinase: TrAtP1_011420.
  ITP => IMP. ITP + H2O <=> IMP + Diphosphate (R00720, EC 3.6.1.66). Catalysed by XTP/dITP diphosphohydrolase: TrAtP1_011028.
  IDP => IMP. IDP + H2O <=> IMP + Orthophosphate (R00961, EC 3.6.1.5). Catalysed by Golgi apyrase: TrAtP1_005844.
  ADP-ribose => D-Ribose 5-phosphate. ADP-ribose + H2O <=> AMP + D-Ribose 5-phosphate (R01054, EC 3.6.1.13, 3.6.1.-). Catalysed by ADP-ribose diphosphatase: TrAtP1_012061 (25781187).
  ADP-ribose => alpha-D-Ribose 1-phosphate. ADP-ribose + H2O <=> alpha-D-Ribose 1-phosphate + AMP (R01885, EC 3.6.1.21). Catalysed by ADP-sugar diphosphatase: TrAtP1_012060 (25781188).
  alpha-D-Ribose 1-phosphate <=> D-Ribose 5-phosphate (R01057, EC 5.4.2.2). Catalysed by phosphoglucomutase: TrAtP1_004435 (25775444).
  XTP => Xanthosine 5'-phosphate. XTP + H2O <=> Xanthosine 5'-phosphate + Diphosphate (R02720, EC 3.6.1.66). Catalysed by XTP/dITP diphosphohydrolase: TrAtP1_011028.
  dIDP <=> dITP. ATP + dIDP <=> ADP + dITP (R03530, EC 2.7.4.6). Catalysed by nucleoside-diphosphate kinase: TrAtP1_011420.
  dITP => 2'-Deoxyinosine 5'-phosphate. dITP + H2O <=> 2'-Deoxyinosine 5'-phosphate + Diphosphate (R03531, EC 3.6.1.66). Catalysed by XTP/dITP diphosphohydrolase: TrAtP1_011028.
  Sulfate => Adenylyl sulfate. ATP + Sulfate <=> Diphosphate + Adenylyl sulfate (R00529, EC 2.7.7.4). Catalysed by sulfate adenylyltransferase: TrAtP1_001920 (25781851).
  Adenylyl sulfate => 3'-Phosphoadenylyl sulfate. ATP + Adenylyl sulfate <=> ADP + 3'-Phosphoadenylyl sulfate (R00509, EC 2.7.1.25). Catalysed by adenylylsulfate kinase: TrAtP1_007962 (25785696).
  Adenylyl sulfate => P1,P4-Bis(5'-adenosyl)tetraphosphate. Adenylyl sulfate + ATP <=> Sulfate + P1,P4-Bis(5'-adenosyl)tetraphosphate (R01618, EC 2.7.7.53). Catalysed by sulfate adenylyltransferase (ADP) / ATP adenylyltransferase: TrAtP1_004994.

Modules complete in this genome:
  De novo purine biosynthesis, PRPP + glutamine => IMP (M00048)
  Adenine ribonucleotide biosynthesis, IMP => ADP,ATP (M00049)
  Guanine ribonucleotide biosynthesis, IMP => GDP,GTP (M00050)
  Deoxyribonucleotide biosynthesis, ADP/GDP/CDP/UDP => dATP/dGTP/dCTP/dUTP (M00053)
  PRPP biosynthesis, ribose-5P => PRPP (M00005)
